Heme O biosynthesis in Vibrio ezurae NBRC 102218

Class: Porphyrin-containing compound metabolism. Proteins placed by automatic annotation (unreviewed entries).

Sub-pathway: heme O from protoheme
Step 1 of 1: heme o synthase (EC 2.5.1.141). Genes: cyoE (VEZ01S_25_00240, U3AJN6)
  heme b + (2E,6E)-farnesyl diphosphate + H2O = Fe(II)-heme o + diphosphate [RHEA:28070]
